# Lipid metabolism > lipid degradation > glycerol metabolism > glycerol-3-phosphatase

Organism: Zoysia japonica ssp. nagirizaki
Source: MapMan bin assignment (PLAZA 5.0)

Genes assigned to this bin (1):
- Zjn_sc00089.1.g00030.1.sm.mkhc

Identifier: 5.7.4.1
Parent bin: Lipid metabolism > lipid degradation > glycerol metabolism
